Organism: Brassica napus
Source: MapMan bin assignment (PLAZA 5.0)

Genes assigned to this bin (8):
A02p06460, A03p10230, A10p19300, BNapus_Darmor_BZH_scaffold_38p01360, C03p11740, C09p27660, C09p34250, C09p55460

MapMan bin: Photosynthesis > calvin cycle > ribulose-1,5-bisphosphat carboxylase/oxygenase (RuBisCo) activity > RuBisCo assembly > auxiliary co-chaperone (CPN20)
Identifier: 1.2.1.2.2
Parent bin: Photosynthesis > calvin cycle > ribulose-1,5-bisphosphat carboxylase/oxygenase (RuBisCo) activity > RuBisCo assembly
